Ribosome 30S subunit in Mucinivorans hirudinis

Genome GCA_000723505.1 (Bacteroidota); 21 of 21 orthologous groups present.

- RpsA, Ribosomal protein S1 (COG0539): BN938_1305 (CDN31394.1, 620 aa)
- RpsB, Ribosomal protein S2 (COG0052): BN938_2359 (CDN32430.1, 271 aa)
- RpsC, Ribosomal protein S3 (COG0092): BN938_0975 (CDN31074.1, 263 aa)
- RpsD, Ribosomal protein S4 or related protein (COG0522): BN938_0892 (CDN30992.1, 202 aa)
- RpsE, Ribosomal protein S5 (COG0098): BN938_0901 (CDN31001.1, 170 aa)
- RpsF, Ribosomal protein S6 (COG0360): BN938_1192 (CDN31286.1, 114 aa)
- RpsG, Ribosomal protein S7 (COG0049): BN938_1354 (CDN31441.1, 129 aa)
- RpsH, Ribosomal protein S8 (COG0096): BN938_0904 (CDN31004.1, 103 aa)
- RpsI, Ribosomal protein S9 (COG0103): BN938_2361 (CDN32432.1, 130 aa)
- RpsJ, Ribosomal protein S10 (COG0051): BN938_1356 (CDN31443.1, 101 aa)
- RpsK, Ribosomal protein S11 (COG0100): BN938_0893 (CDN30993.1, 158 aa)
- RpsL, Ribosomal protein S12 (COG0048): BN938_1353 (CDN31440.1, 130 aa)
- RpsM, Ribosomal protein S13 (COG0099): BN938_0894 (CDN30994.1, 126 aa)
- RpsN, Ribosomal protein S14 (COG0199): BN938_0968 (CDN31067.1, 101 aa)
- RpsO, Ribosomal protein S15P/S13E (COG0184): BN938_0207 (CDN30313.1, 90 aa)
- RpsP, Ribosomal protein S16 (COG0228): BN938_1218 (CDN31312.1, 174 aa)
- RpsQ, Ribosomal protein S17 (COG0186): BN938_0972 (CDN31071.1, 85 aa)
- RpsR, Ribosomal protein S18 (COG0238): BN938_1191 (CDN31285.1, 89 aa)
- RpsS, Ribosomal protein S19 (COG0185): BN938_0977 (CDN31076.1, 88 aa)
- RpsT, Ribosomal protein S20 (COG0268): BN938_1030 (CDN31128.1, 105 aa)
- RpsU, Ribosomal protein S21 (COG0828): BN938_0855 (CDN30956.1, 62 aa)
